Organism: Vaccinium macrocarpon
Source: MapMan bin assignment (PLAZA 5.0)

Genes assigned to this bin (3):
- vmacro02937
- vmacro14614
- vmacro20313

MapMan bin: Protein homeostasis > ubiquitin-proteasome system > ubiquitin-fold protein conjugation > ubiquitin conjugation (ubiquitylation) > ubiquitin-activating E1 protein (UBA)
Identifier: 19.2.2.1.2
Parent bin: Protein homeostasis > ubiquitin-proteasome system > ubiquitin-fold protein conjugation > ubiquitin conjugation (ubiquitylation)
